Xylene degradation - Streptococcus gwangjuensis
KEGG pathway sgw00622
Organism: Streptococcus gwangjuensis (Prokaryotes > Bacteria > Bacilli > Streptococcus)
The steps and any description are KEGG's general ones. This genome's genes are matched to them by orthology.
Class: Metabolism > Xenobiotics biodegradation and metabolism

## Reactions
4-Methylcatechol => 2-Hydroxy-5-methyl-cis,cis-muconic semialdehyde. 4-Methylcatechol + Oxygen <=> 2-Hydroxy-5-methyl-cis,cis-muconic semialdehyde (R05295, EC 1.13.11.2). Catalysed by catechol 2,3-dioxygenase: D7D53_08695.
2-Hydroxy-5-methyl-cis,cis-muconate <=> 2-Oxo-5-methyl-cis-muconate (R05389, EC 5.3.2.6). Catalysed by 4-oxalocrotonate tautomerase: D7D53_04575.
2,3-Dihydroxytoluene => 2-Hydroxy-6-keto-2,4-heptadienoate. 2,3-Dihydroxytoluene + Oxygen <=> 2-Hydroxy-6-keto-2,4-heptadienoate (R04089, EC 1.13.11.2). Catalysed by catechol 2,3-dioxygenase: D7D53_08695.
